Pathway: Bacterial chemotaxis - Methylorubrum extorquens DM4
KEGG pathway mdi02030
Organism: Methylorubrum extorquens DM4 (Prokaryotes > Bacteria > Alphaproteobacteria > Methylorubrum)
Projected from a reference pathway through KEGG orthologs, so not all of it need apply to this organism.
Class: Cellular Processes > Cell motility

## Interactions and regulation (reference wiring, genes placed by orthology)
Key: -> activation, -| inhibition, => induced expression, =| repressed expression, --- binding, -+- dissociation, ..> indirect effect, -/- lost interaction, ... state change.
METDI2194 [cheA]/METDI3608 [cheA] -> cheY group (cheY, METDI0489 [cheY], METDI1094 [cheY], METDI3742 [cheY]); cheB/METDI1058 [cheBR] (phosphorylation)
cheB/METDI1058 [cheBR] -> conserved hypothetical protein group (conserved hypothetical protein, METDI0072 [mcp], METDI0352 [mcp], METDI0648 [mcp], METDI0833 [mcp], METDI0938 [mcp], METDI0956 [mcp], METDI1304 [mcp], METDI1852 [mcp], METDI2838 [mcp], METDI3067 [mcp], METDI3165 [mcp], METDI3285 [mcp], METDI3935 [mcp], METDI4606 [mcp], METDI5062 [mcp], METDI5542 [mcp], METDI5719 [mcp]) (demethylation, inhibition)
conserved hypothetical protein group -> the complex of cheW/METDI3604 [cheW]/METDI3606 [cheW] + METDI2194 [cheA]/METDI3608 [cheA]
cheY group ..> the complex of fliN/fliY/METDI5213 [fliN] + fliM + fliG
the complex of fliN/fliY/METDI5213 [fliN] + fliM + fliG ..> the complex of motA/METDI5887 [motA] + motB/METDI5888 [motB]
cheR/METDI3605 [cheR]/METDI1058 [cheBR] -> conserved hypothetical protein group (methylation, inhibition)
METDI3648 [cheZ] -| cheY group (dephosphorylation)
fliN/fliY/METDI5213 [fliN] -| cheY group (dephosphorylation)

## Genes
METDI0072: Methyl-accepting chemotaxis receptor/sensory transducer [K03406]
METDI0352: methyl-accepting chemotaxis receptor/sensory transducer precursor; histidine kinase HAMP domain [K03406]
METDI0648: putative methyl-accepting chemotaxis sensory transducer [K03406]
METDI0833: methyl-accepting chemotaxis receptor/sensory transducer [K03406]
METDI0938: putative chemoreceptor y4sI (Methyl-accepting chemotaxis protein) [K03406]
METDI0956: putative methyl-accepting chemotaxis receptor/sensory transducer [K03406]
METDI1304: putative methyl-accepting chemotaxis sensory transducer precursor [K03406]
METDI1852: putative methyl-accepting chemotaxis sensory transducer [K03406]
conserved hypothetical protein (METDI2115): putative exported protein [K03406]
METDI2838: putative methyl-accepting chemotaxis sensory transducer precursor [K03406]
METDI3067: putative methyl-accepting chemotaxis sensory transducer [K03406]
METDI3165: methyl-accepting chemotaxis receptor/sensory transducer with PAS domain [K03406]
METDI3285: methyl-accepting chemotaxis sensory transducer [K03406]
METDI3935: methyl-accepting chemotaxis receptor transducer precursor [K03406]
METDI4606: methyl-accepting chemotaxis sensory transducer [K03406]
conserved hypothetical protein (METDI4879): putative exported protein [K03406]
METDI5062: putative methyl-accepting chemotaxis sensory transducer [K03406]
METDI5542: putative methyl-accepting chemotaxis receptor/sensory transducer with PAS domain [K03406]
METDI5719: putative methyl-accepting chemotaxis sensory transducer precursor; histidine kinase HAMP domain [K03406]
conserved hypothetical protein (METDI5745): putative Methyl-accepting chemotaxis protein domain [K03406]
METDI2194: signal transduction histidine kinase with N-terminal phosphotransfer, CheW-like and C-terminal response regulator receiver domains [K03407; EC 2.7.13.3]
METDI3608: signal transduction histidine kinase with N-terminal phosphotransfer and C-terminal response regulator receiver domains [K03407; EC 2.7.13.3]
cheW (METDI2195): Chemotaxis signal transduction/oligomerization protein [K03408]
METDI3604: Hypothetical protein [K03408]
METDI3606: cheW-like protein [K03408]
METDI0489: putative response regulator receiver (CheY-like protein) [K03413]
METDI1094: putative response regulator receiver (CheY-like protein) [K03413]
cheY (METDI2196): Chemotaxis response regulator receiver [K03413]
METDI3742: response regulator receiver [K03413]
METDI3648: conserved hypothetical protein, putative cheZ domain [K03414]
cheB (METDI2197): Chemotaxis response regulator protein-glutamate methylesterase [K03412; EC 3.1.1.61, 3.5.1.44]
cheB (METDI3609): Chemotaxis response regulator protein-glutamate methylesterase [K03412; EC 3.1.1.61, 3.5.1.44]
METDI1058: putative sensory histidine kinase, putative methyltransferase, putative sensory_box: PAS domain S-box domain [K13924; EC 2.1.1.80, 3.1.1.61]
cheR (METDI2198): glutamate methyltransferase, chemotactic response regulator [K00575; EC 2.1.1.80]
METDI3605: putative MCP methyltransferase, CheR-type [K00575; EC 2.1.1.80]
fliG (METDI0618): flagellar motor switch protein FliG [K02410]
fliG (METDI5086): Flagellar motor switch protein [K02410]
fliM (METDI0622): Flagellar motor switch protein FliM [K02416]
fliM (METDI3826): flagellar motor switch protein FliM [K02416]
fliN (METDI0619): flagellar motor switch protein fliN [K02417]
fliY (METDI5084): flagellar motor switch protein [K02417]
METDI5213: putative flagellar motor switch protein FliN [K02417]
motA (METDI0623): Chemotaxis protein MotA (Motility protein A) [K02556]
METDI5887: putative chemotaxis protein (flagellar motor component) [K02556]
motB (METDI0610): Chemotaxis protein MotB [K02557]
METDI5888: putative chemotaxis protein MotB [K02557]
